# Two-component system - Symmachiella dynata
KEGG pathway sdyn02020
Organism: Symmachiella dynata (Prokaryotes > Bacteria > Planctomycetota > Symmachiella)
Projected from a reference pathway through KEGG orthologs, so not all of it need apply to this organism.
Class: Environmental Information Processing > Signal transduction

Two-component signal transduction systems enable bacteria to sense, respond, and adapt to changes in their environment or in their intracellular state. Each two-component system consists of a sensor protein-histidine kinase (HK) and a response regulator (RR). In the prototypical two-component pathway, the sensor HK phosphorylates its own conserved His residue in response to a signal(s) in the environment. Subsequently, the phosphoryl group of HK is transferred onto a specific Asp residue on the RR. The activated RR can then effect changes in cellular physiology, often by regulating gene expression. Two-component pathways thus often enable cells to sense and respond to stimuli by inducing changes in transcription.

## Interactions and regulation (reference wiring, genes placed by orthology)
* Key: -> activation, -| inhibition, => induced expression, =| repressed expression, --- binding, -+- dissociation, ..> indirect effect, -/- lost interaction, ... state change.
* Orthophosphate is linked to phoR_1 (relation type not given)
* phoR_1 -> sphR (phosphorylation)
* sphR => phoD_1/phoD_2
* rstB -> rstA (phosphorylation)
* glnD -> glnB_1/glnB_2
* zraR_5/zraR_13 => thlA
* the complex of cheA + bdlA + cheW -> cheB (phosphorylation)
* cheB -| bdlA (demethylation)
* cheR2 -> bdlA (methylation)
* Oxygen is linked to fixL_4/fixL_5/fixL_6 (relation type not given)
* Mal52_25290 [flgM] -| fliA

## Genes
* maeA (Mal52_58030): malate dehydrogenase (oxaloacetate-decarboxylating) [K00027; EC 1.1.1.38]
* algD (Mal52_06430): GDP-mannose 6-dehydrogenase [K00066; EC 1.1.1.132]
* petB (Mal52_57980): ubiquinol-cytochrome c reductase cytochrome b subunit [K00412]
* cheR2 (Mal52_20570): chemotaxis protein methyltransferase CheR [K00575; EC 2.1.1.80]
* thlA (Mal52_43760): Acetyl-CoA acetyltransferase [K00626; EC 2.3.1.9]
* glnD (Mal52_25390): [protein-PII] uridylyltransferase [K00990; EC 2.7.7.59]
* phoD_1 (Mal52_18970): alkaline phosphatase D [K01113; EC 3.1.3.1]
* phoD_2 (Mal52_32560): alkaline phosphatase D [K01113; EC 3.1.3.1]
* wbpI (Mal52_03760): UDP-2,3-diacetamido-2,3-dideoxy-D-glucuronate 2-epimerase [K01791; EC 5.1.3.14]
* wecB (Mal52_17920): UDP-N-acetylglucosamine 2-epimerase [K01791; EC 5.1.3.14]
* glnA_1 (Mal52_01970): Glutamine synthetase [K01915; EC 6.3.1.2]
* glnA_2 (Mal52_15610): Glutamine synthetase [K01915; EC 6.3.1.2]
* glnA_3 (Mal52_45460): Glutamine synthetase [K01915; EC 6.3.1.2]
* glnA_4 (Mal52_48490): Glutamine synthetase [K01915; EC 6.3.1.2]
* pstS (Mal52_05380): phosphate transport system substrate-binding protein [K02040]
* ctaA (Mal52_21660): heme a synthase [K02259; EC 1.17.99.9]
* xpsD (Mal52_26070): pilus assembly protein CpaC [K02280]
* dnaA_1 (Mal52_00010): chromosomal replication initiator protein [K02313]
* dnaA_2 (Mal52_33960): chromosomal replication initiator protein [K02313]
* Mal52_25290: Anti-sigma-28 factor, FlgM [K02398]
* fliA (Mal52_35650): RNA polymerase sigma factor FliA [K02405]
* fliC (Mal52_61180): flagellin [K02406]
* wbpA_1 (Mal52_17930): UDP-N-acetyl-D-glucosamine 6-dehydrogenase [K02472; EC 1.1.1.336]
* pomA (Mal52_01000): chemotaxis protein MotA [K02556]
* rpoN (Mal52_44960): RNA polymerase sigma-54 factor [K03092]
* bdlA (Mal52_39630): Biofilm dispersion protein BdlA [K03406]
* cheA (Mal52_42740): two-component system, chemotaxis family, sensor kinase CheA [K03407; EC 2.7.13.3]
* cheW (Mal52_42730): purine-binding chemotaxis protein CheW [K03408]
* cheB (Mal52_42720): two-component system, chemotaxis family, protein-glutamate methylesterase/glutaminase [K03412; EC 3.1.1.61, 3.5.1.44]
* glnB_1 (Mal52_01980): nitrogen regulatory protein P-II 1 [K04751]
* glnB_2 (Mal52_25380): nitrogen regulatory protein P-II 1 [K04751]
* degQ_1 (Mal52_14350): Periplasmic pH-dependent serine endoprotease DegQ precursor [K04771; EC 3.4.21.107]
* degP_1 (Mal52_38860): Periplasmic serine endoprotease DegP precursor [K04771; EC 3.4.21.107]
* htrA_2 (Mal52_38870): Putative serine protease HtrA [K04771; EC 3.4.21.107]
* degP_2 (Mal52_38880): Periplasmic serine endoprotease DegP precursor [K04771; EC 3.4.21.107]
* degP_3 (Mal52_38940): Periplasmic serine endoprotease DegP precursor [K04771; EC 3.4.21.107]
* htrA_3 (Mal52_41680): Putative serine protease HtrA [K04771; EC 3.4.21.107]
* mucD_2 (Mal52_50740): putative periplasmic serine endoprotease DegP-like precursor [K04771; EC 3.4.21.107]
* mucD_3 (Mal52_51620): putative periplasmic serine endoprotease DegP-like precursor [K04771; EC 3.4.21.107]
* yedY_1 (Mal52_18850): methionine sulfoxide reductase catalytic subunit [K07147; EC 1.8.-.-]
* phoR_1 (Mal52_22950): two-component system, OmpR family, phosphate regulon sensor histidine kinase PhoR [K07636; EC 2.7.13.3]
* rstB (Mal52_41300): two-component system, OmpR family, sensor histidine kinase RstB [K07639; EC 2.7.13.3]
* sphR (Mal52_40270): two-component system, OmpR family, alkaline phosphatase synthesis response regulator PhoP [K07658]
* rstA (Mal52_41290): two-component system, OmpR family, response regulator RstA [K07661]
* zraR_1 (Mal52_00860): two-component system, NtrC family, response regulator HydG [K07713]
* zraR_10 (Mal52_37850): two-component system, NtrC family, response regulator HydG [K07713]
* zraR_12 (Mal52_42470): two-component system, NtrC family, response regulator HydG [K07713]
* zraR_5 (Mal52_15700): two-component system, NtrC family, response regulator AtoC [K07714]
* zraR_13 (Mal52_58160): two-component system, NtrC family, response regulator AtoC [K07714]
* cusA (Mal52_29840): copper/silver efflux system protein [K07787]
* cusB_1 (Mal52_29850): membrane fusion protein, copper/silver efflux system [K07798]
* ybhS (Mal52_07010): Inner membrane transport permease YbhS [K09696]
* ybhF_1 (Mal52_07020): sodium transport system ATP-binding protein [K09697; EC 7.2.2.4]
* ybhF_2 (Mal52_11530): sodium transport system ATP-binding protein [K09697; EC 7.2.2.4]
* ntcA (Mal52_33870): Global nitrogen regulator [K10914]
* crp (Mal52_36120): cAMP receptor protein [K10914]
* divK (Mal52_54950): two-component system, cell cycle response regulator DivK [K11443]
* yiaO (Mal52_58610): TRAP-type transport system periplasmic protein [K11688]
* Mal52_58590: 2,3-diketo-L-gulonate TRAP transporter small permease protein YiaM [K11689]
* siaT_2 (Mal52_58600): TRAP-type transport system large permease protein [K11690]
* fixL_4 (Mal52_43020): two-component system, LuxR family, sensor kinase FixL [K14986; EC 2.7.13.3]
* fixL_5 (Mal52_47340): two-component system, LuxR family, sensor kinase FixL [K14986; EC 2.7.13.3]
* fixL_6 (Mal52_47360): two-component system, LuxR family, sensor kinase FixL [K14986; EC 2.7.13.3]
* luxQ_1 (Mal52_14660): two-component system, sensor histidine kinase [K20974; EC 2.7.13.3]
